Pentose phosphate pathway - Capricornis sumatraensis (Sumatran serow)
KEGG pathway csum00030
Organism: Capricornis sumatraensis (Sumatran serow) (Eukaryotes > Animals > Mammals > Artiodactyla)
The steps and any description are KEGG's general ones. This genome's genes are matched to them by orthology.
Class: Metabolism > Carbohydrate metabolism

[Pentose phosphate pathway (Pentose phosphate cycle) (module M00004, complete in this genome)]
1) beta-D-Glucose 6-phosphate => D-Glucono-1,5-lactone 6-phosphate. beta-D-Glucose 6-phosphate + NADP+ <=> D-Glucono-1,5-lactone 6-phosphate + NADPH + H+ (R02736, EC 1.1.1.363, 1.1.1.49). Catalysed by glucose-6-phosphate 1-dehydrogenase: G6PD (138071405); hexose-6-phosphate dehydrogenase: H6PD (138090748). Alternatively: beta-D-Glucose 6-phosphate + NAD+ <=> D-Glucono-1,5-lactone 6-phosphate + NADH + H+ (R10907, EC 1.1.1.363). Catalysed by glucose-6-phosphate 1-dehydrogenase: G6PD.
2) D-Glucono-1,5-lactone 6-phosphate => 6-Phospho-D-gluconate. D-Glucono-1,5-lactone 6-phosphate + H2O <=> 6-Phospho-D-gluconate (R02035, EC 3.1.1.31). Catalysed by 6-phosphogluconolactonase: PGLS (138085728); hexose-6-phosphate dehydrogenase: H6PD.
3) 6-Phospho-D-gluconate => D-Ribulose 5-phosphate. 6-Phospho-D-gluconate + NADP+ <=> D-Ribulose 5-phosphate + CO2 + NADPH + H+ (R01528, EC 1.1.1.44). Catalysed by 6-phosphogluconate dehydrogenase: PGD (138090504). Alternatively: 6-Phospho-D-gluconate + NAD+ <=> D-Ribulose 5-phosphate + CO2 + NADH + H+ (R10221, EC 1.1.1.343). Catalysed by 6-phosphogluconate dehydrogenase: PGD.
4) D-Ribulose 5-phosphate <=> D-Xylulose 5-phosphate (R01529, EC 5.1.3.1). Catalysed by ribulose-phosphate 3-epimerase: RPE (138076920).
5) From the product of step 3: D-Ribulose 5-phosphate <=> D-Ribose 5-phosphate. D-Ribose 5-phosphate <=> D-Ribulose 5-phosphate (R01056, EC 5.3.1.6). Catalysed by ribose 5-phosphate isomerase A: RPIA (138084554).
6) D-Ribose 5-phosphate + D-Xylulose 5-phosphate <=> Sedoheptulose 7-phosphate + D-Glyceraldehyde 3-phosphate. Sedoheptulose 7-phosphate + D-Glyceraldehyde 3-phosphate <=> D-Ribose 5-phosphate + D-Xylulose 5-phosphate (R01641, EC 2.2.1.1). Catalysed by transketolase: TKTL1 (138071171), TKTL2 (138082307), TKT (138087874).
7) Sedoheptulose 7-phosphate + D-Glyceraldehyde 3-phosphate <=> D-Erythrose 4-phosphate + D-Fructose 6-phosphate (R08575, EC 2.2.1.2). Catalysed by transaldolase: TALDO1 (138083128).
8) D-Erythrose 4-phosphate + D-Xylulose 5-phosphate <=> D-Fructose 6-phosphate + D-Glyceraldehyde 3-phosphate. D-Fructose 6-phosphate + D-Glyceraldehyde 3-phosphate <=> D-Erythrose 4-phosphate + D-Xylulose 5-phosphate (R01067, EC 2.2.1.1). Catalysed by transketolase: TKTL1, TKTL2, TKT.
9) D-Fructose 6-phosphate <=> alpha-D-Glucose 6-phosphate. alpha-D-Glucose 6-phosphate <=> D-Fructose 6-phosphate (R13199, EC 5.3.1.9). Catalysed by glucose-6-phosphate isomerase: GPI (138095893).
10) alpha-D-Glucose 6-phosphate <=> beta-D-Glucose 6-phosphate (R02739, EC 5.3.1.9). Catalysed by glucose-6-phosphate isomerase: GPI.

[Further reactions]
  D-Fructose 6-phosphate => D-Fructose 1,6-bisphosphate. ATP + D-Fructose 6-phosphate <=> ADP + D-Fructose 1,6-bisphosphate (R00756, EC 2.7.1.11). Catalysed by 6-phosphofructokinase 1: PFKM (138078045), PFKL (138078411), PFKP (138091398).
  D-Fructose 1,6-bisphosphate <=> D-Glyceraldehyde 3-phosphate. D-Fructose 1,6-bisphosphate <=> Glycerone phosphate + D-Glyceraldehyde 3-phosphate (R01068, EC 4.1.2.13). Catalysed by fructose-bisphosphate aldolase, class I: ALDOA (138076999), ALDOB (138080977), ALDOC (138083628).
  D-Ribose 5-phosphate <=> 5-Phospho-alpha-D-ribose 1-diphosphate. ATP + D-Ribose 5-phosphate <=> AMP + 5-Phospho-alpha-D-ribose 1-diphosphate (R01049, EC 2.7.6.1). Catalysed by ribose-phosphate pyrophosphokinase: PRPS2 (138070951), PRPS1 (138070997), PRPS1L1 (138079677).
  D-Fructose 1,6-bisphosphate => D-Fructose 6-phosphate. D-Fructose 1,6-bisphosphate + H2O <=> D-Fructose 6-phosphate + Orthophosphate (R00762, EC 3.1.3.11). Catalysed by fructose-1,6-bisphosphatase I: FBP1 (138080832), FBP2 (138081150).
  alpha-D-Glucose 6-phosphate <=> beta-D-Fructose 6-phosphate (R02740, EC 5.3.1.9). Catalysed by glucose-6-phosphate isomerase: GPI.
  D-Gluconic acid => 6-Phospho-D-gluconate. ATP + D-Gluconic acid <=> ADP + 6-Phospho-D-gluconate (R01737, EC 2.7.1.12). Catalysed by gluconokinase: IDNK (138081452).
  D-Glycerate => 2-Phospho-D-glycerate. D-Glycerate + ATP <=> 2-Phospho-D-glycerate + ADP (R08572, EC 2.7.1.165). Catalysed by glycerate 2-kinase: GLYCTK (138087514).
  D-Glucono-1,5-lactone => D-Gluconic acid. D-Glucono-1,5-lactone + H2O <=> D-Gluconic acid (R01519, EC 3.1.1.17). Catalysed by gluconolactonase: RGN (138070863).
  D-Ribose <=> D-Ribose 5-phosphate. ATP + D-Ribose <=> ADP + D-Ribose 5-phosphate (R01051, EC 2.7.1.15). Catalysed by ribokinase: RBKS (138082868).
  alpha-D-Ribose 1-phosphate <=> D-Ribose 5-phosphate (R01057, EC 5.4.2.2, 5.4.2.7). Catalysed by phosphoglucomutase: PGM1 (138074467); phosphoglucomutase / phosphopentomutase: PGM2 (138081971).
  Sedoheptulose => Sedoheptulose 7-phosphate. ATP + Sedoheptulose <=> ADP + Sedoheptulose 7-phosphate (R01844, EC 2.7.1.14). Catalysed by sedoheptulokinase: SHPK (138084167).
  2-Deoxy-D-ribose 1-phosphate <=> 2-Deoxy-D-ribose 5-phosphate (R02749, EC 5.4.2.7). Catalysed by phosphoglucomutase / phosphopentomutase: PGM2.
  2-Deoxy-D-ribose 5-phosphate <=> D-Glyceraldehyde 3-phosphate. 2-Deoxy-D-ribose 5-phosphate <=> D-Glyceraldehyde 3-phosphate + Acetaldehyde (R01066, EC 4.1.2.4). Catalysed by deoxyribose-phosphate aldolase: DERA (138078441).
  Deoxyribose <=> 2-Deoxy-D-ribose 5-phosphate. 2-Deoxy-D-ribose 5-phosphate + ADP <=> Deoxyribose + ATP (R02750, EC 2.7.1.15). Catalysed by ribokinase: RBKS.

[Modules complete in this genome]
  Pentose phosphate pathway (Pentose phosphate cycle) (M00004)
  PRPP biosynthesis, ribose-5P => PRPP (M00005)
  Pentose phosphate pathway, oxidative phase, glucose-6P => ribulose-5P (M00006)
  Pentose phosphate pathway, non-oxidative phase, fructose-6P => ribose-5P (M00007)
